Calvin cycle in Cognatiyoonia koreensis

Class: Carbohydrate biosynthesis. Proteins placed by automatic annotation (unreviewed entries).

Other members. Genes: SAMN04488515_2064 (A0A1I0QPN2)
